# RNA processing > organelle machinery > ribonuclease activities > exoribonuclease (RNase R)

Organism: Dioscorea dumetorum
Source: MapMan bin assignment (PLAZA 5.0)

Genes assigned to this bin (2):
- DDU743G0111
- DDU815G0031

Identifier: 16.11.1.2
Parent bin: RNA processing > organelle machinery > ribonuclease activities
